One subsystem of EMBL GEMs Sulfurospirillum barnesii SES 3, a genome-scale metabolic model of Sulfurospirillum barnesii SES 3: 130 reactions and 45 genes.
The model file names no subsystems; reactions are grouped by the subsystem or pathway that their identifiers have in BiGG, VMH, KEGG or MetaCyc, so a group may be only a fragment of its pathway.

1. 1,2 diacylglycerol transport via flipping (periplasm to cytoplasm, n-C16:1)
   1,2-Diacyl-sn-glycerol (dihexadec-9-enoyl, n-C16:1) [periplasm] => 1,2-Diacyl-sn-glycerol (dihexadec-9-enoyl, n-C16:1) [cytosol]

2. 1,2 diacylglycerol transport via flipping (periplasm to cytoplasm, n-C18:1)
   1,2-Diacyl-sn-glycerol (dioctadec-11-enoyl, n-C18:1) [periplasm] => 1,2-Diacyl-sn-glycerol (dioctadec-11-enoyl, n-C18:1) [cytosol]

3. 2-Acyl-sn-glycero-3-phosphatidate (n-C14:1) transporter via facilitated diffusion (periplasm)
   2-tetradec-7-enoyl-sn-glycerol 3-phosphate [periplasm] => 2-tetradec-7-enoyl-sn-glycerol 3-phosphate [cytosol]

4. 2-Acyl-sn-glycero-3-phosphoethanolamine (n-C12:0) transporter via facilitated diffusion (periplasm)
   2-Acyl-sn-glycero-3-phosphoethanolamine (n-C12:0) [periplasm] => 2-Acyl-sn-glycero-3-phosphoethanolamine (n-C12:0) [cytosol]

5. 2-Acyl-sn-glycero-3-phosphoethanolamine (n-C14:0) transporter via facilitated diffusion (periplasm)
   2-Acyl-sn-glycero-3-phosphoethanolamine (n-C14:0) [periplasm] => 2-Acyl-sn-glycero-3-phosphoethanolamine (n-C14:0) [cytosol]

6. 2-Acyl-sn-glycero-3-phosphoethanolamine (n-C14:1) transporter via facilitated diffusion (periplasm)
   2-Acyl-sn-glycero-3-phosphoethanolamine (n-C14:1) [periplasm] => 2-Acyl-sn-glycero-3-phosphoethanolamine (n-C14:1) [cytosol]

7. 2-Acyl-sn-glycero-3-phosphoethanolamine (n-C16:0) transporter via facilitated diffusion (periplasm)
   2-Acyl-sn-glycero-3-phosphoethanolamine (n-C16:0) [periplasm] => 2-Acyl-sn-glycero-3-phosphoethanolamine (n-C16:0) [cytosol]

8. 2-Acyl-sn-glycero-3-phosphoethanolamine (n-C16:1) transporter via facilitated diffusion (periplasm)
   2-Acyl-sn-glycero-3-phosphoethanolamine (n-C16:1) [periplasm] => 2-Acyl-sn-glycero-3-phosphoethanolamine (n-C16:1) [cytosol]

9. 2-Acyl-sn-glycero-3-phosphoethanolamine (n-C18:0) transporter via facilitated diffusion (periplasm)
   2-Acyl-sn-glycero-3-phosphoethanolamine (n-C18:0) [periplasm] => 2-Acyl-sn-glycero-3-phosphoethanolamine (n-C18:0) [cytosol]

10. 2-Acyl-sn-glycero-3-phosphoethanolamine (n-C18:1) transporter via facilitated diffusion (periplasm)
   2-Acyl-sn-glycero-3-phosphoethanolamine (n-C18:1) [periplasm] => 2-Acyl-sn-glycero-3-phosphoethanolamine (n-C18:1) [cytosol]

11. 2-Acyl-sn-glycero-3-phosphoglycerol (n-C12:0) transporter via facilitated diffusion (periplasm)
   2-Acyl-sn-glycero-3-phosphoglycerol (n-C12:0) [periplasm] => 2-Acyl-sn-glycero-3-phosphoglycerol (n-C12:0) [cytosol]

12. 2-Acyl-sn-glycero-3-phosphoglycerol (n-C14:0) transporter via facilitated diffusion (periplasm)
   2-Acyl-sn-glycero-3-phosphoglycerol (n-C14:0) [periplasm] => 2-Acyl-sn-glycero-3-phosphoglycerol (n-C14:0) [cytosol]

13. 2-Acyl-sn-glycero-3-phosphoglycerol (n-C14:1) transporter via facilitated diffusion (periplasm)
   2-Acyl-sn-glycero-3-phosphoglycerol (n-C14:1) [periplasm] => 2-Acyl-sn-glycero-3-phosphoglycerol (n-C14:1) [cytosol]

14. 2-Acyl-sn-glycero-3-phosphoglycerol (n-C16:0) transporter via facilitated diffusion (periplasm)
   2-Acyl-sn-glycero-3-phosphoglycerol (n-C16:0) [periplasm] => 2-Acyl-sn-glycero-3-phosphoglycerol (n-C16:0) [cytosol]

15. 2-Acyl-sn-glycero-3-phosphoglycerol (n-C16:1) transporter via facilitated diffusion (periplasm)
   2-Acyl-sn-glycero-3-phosphoglycerol (n-C16:1) [periplasm] => 2-Acyl-sn-glycero-3-phosphoglycerol (n-C16:1) [cytosol]

16. 2-Acyl-sn-glycero-3-phosphoglycerol (n-C18:0) transporter via facilitated diffusion (periplasm)
   2-Acyl-sn-glycero-3-phosphoglycerol (n-C18:0) [periplasm] => 2-Acyl-sn-glycero-3-phosphoglycerol (n-C18:0) [cytosol]

17. 2-Acyl-sn-glycero-3-phosphoglycerol (n-C18:1) transporter via facilitated diffusion (periplasm)
   2-Acyl-sn-glycero-3-phosphoglycerol (n-C18:1) [periplasm] => 2-Acyl-sn-glycero-3-phosphoglycerol (n-C18:1) [cytosol]

18. 4-hydroxybenzoaldehyde transport in via proton symport  (periplasm)
   H+ [periplasm] + 4-Hydroxybenzaldehyde [periplasm] => H+ [cytosol] + 4-Hydroxybenzaldehyde [cytosol]

19. Acetate reversible transport via proton symport (periplasm)
   Acetate [periplasm] + H+ [periplasm] <=> Acetate [cytosol] + H+ [cytosol]
   Genes: WP_014768796.1

20. Na+/Acetate symport (periplasm)
   Acetate [periplasm] + Sodium [periplasm] <=> Acetate [cytosol] + Sodium [cytosol]
   Genes: WP_050985305.1

21. Adenine transport via proton symport (reversible) (periplasm)
   Adenine [periplasm] + H+ [periplasm] <=> Adenine [cytosol] + H+ [cytosol]
   Genes: WP_014769918.1

22. L-asparagine reversible transport via proton symport (periplasm)
   L-Asparagine [periplasm] + H+ [periplasm] <=> L-Asparagine [cytosol] + H+ [cytosol]

23. Arsenite efflux via ATP hydrolysis (periplasm), EC 3.6.3.16
   Arsenite [cytosol] + ATP [cytosol] + H2O [cytosol] => ADP [cytosol] + H+ [cytosol] + Phosphate [cytosol] + Arsenite [periplasm]
   Genes: WP_014769736.1

24. Arsenate reversible transport via symport (periplasm)
   H+ [periplasm] + Arsenate [periplasm] <=> Arsenate [cytosol] + H+ [cytosol]

25. L-aspartate transport via ABC system (periplasm), EC 3.6.3.21
   ATP [cytosol] + H2O [cytosol] + L-Aspartate [periplasm] => ADP [cytosol] + L-Aspartate [cytosol] + H+ [cytosol] + Phosphate [cytosol]
   Genes: WP_014769450.1 and WP_014769451.1 and WP_014769452.1 and WP_041671955.1

26. Aspartate transport via proton symport (2 H) (periplasm)
   L-Aspartate [periplasm] + 2 H+ [periplasm] => L-Aspartate [cytosol] + 2 H+ [cytosol]
   Genes: WP_014768796.1

27. L-asparate transport via proton symport (3 H) (periplasm)
   L-Aspartate [periplasm] + 3 H+ [periplasm] => L-Aspartate [cytosol] + 3 H+ [cytosol]
   Genes: WP_014770325.1

28. Benzaldehyde transport in via proton symport (periplasm)
   H+ [periplasm] + Benzaldehyde [periplasm] => H+ [cytosol] + Benzaldehyde [cytosol]

29. Benzoate transport in via proton symport (periplasm)
   H+ [periplasm] + Benzoate [periplasm] => H+ [cytosol] + Benzoate [cytosol]
   Genes: WP_014768796.1

30. Calcium transport via ABC system (periplasm), EC 3.6.3.8
   ATP [cytosol] + H2O [cytosol] + Calcium [periplasm] => ADP [cytosol] + Calcium [cytosol] + H+ [cytosol] + Phosphate [cytosol]
   Genes: WP_014769973.1

31. CO2 transporter via diffusion (periplasm)
   CO2 [periplasm] <=> CO2 [cytosol]
   Genes: none (spontaneous)

32. L-carnitine transport via ABC system (periplasm)
   ATP [cytosol] + H2O [cytosol] + L-Carnitine [periplasm] => ADP [cytosol] + L-Carnitine [cytosol] + H+ [cytosol] + Phosphate [cytosol]
   Genes: WP_014768232.1 and WP_014768233.1 and WP_014768234.1

33. L-carnitine outward transport (H+ antiport)
   L-Carnitine [periplasm] + H+ [periplasm] <=> L-Carnitine [cytosol] + H+ [cytosol]

34. D-carnitine transport via ABC system (periplasm)
   ATP [cytosol] + H2O [cytosol] + D-Carnitine [periplasm] => ADP [cytosol] + D-Carnitine [cytosol] + H+ [cytosol] + Phosphate [cytosol]
   Genes: WP_014768232.1 and WP_014768233.1 and WP_014768234.1

35. D-carnitine outward transport (H+ antiport)
   D-Carnitine [periplasm] + H+ [periplasm] <=> D-Carnitine [cytosol] + H+ [cytosol]

36. Crotonobetaine transport via ABC system (periplasm)
   ATP [cytosol] + H2O [cytosol] + Crotonobetaine [periplasm] => ADP [cytosol] + Crotonobetaine [cytosol] + H+ [cytosol] + Phosphate [cytosol]
   Genes: WP_014768232.1 and WP_014768233.1 and WP_014768234.1

37. Cronobetaine outward transport (H+ antiport)
   Crotonobetaine [periplasm] + H+ [periplasm] <=> Crotonobetaine [cytosol] + H+ [cytosol]

38. L-cysteine export via facilitated transport
   L-Cysteine [cytosol] => L-Cysteine [periplasm]
   Genes: WP_014769058.1

39. Ethanol reversible transport via diffusion (periplasm)
   Ethanol [periplasm] <=> Ethanol [cytosol]
   Genes: none (spontaneous)

40. Formaldehyde transport via diffusion (periplasm)
   Formaldehyde [periplasm] <=> Formaldehyde [cytosol]
   Genes: none (spontaneous)

41. Enterochelin transport (secretion)
   Enterochelin [cytosol] + H+ [periplasm] => H+ [cytosol] + Enterochelin [periplasm]

42. Fumarate transport via proton symport (2 H) (periplasm)
   Fumarate [periplasm] + 2 H+ [periplasm] => Fumarate [cytosol] + 2 H+ [cytosol]
   Genes: WP_014768796.1

43. Succinate:fumarate antiporter (periplasm)
   Succinate [cytosol] + Fumarate [periplasm] <=> Fumarate [cytosol] + Succinate [periplasm]
   Genes: WP_014768995.1 or WP_014770325.1

44. Succinate transport via proton symport (2 H) (periplasm)
   2 H+ [periplasm] + Succinate [periplasm] => 2 H+ [cytosol] + Succinate [cytosol]
   Genes: WP_014768796.1

45. Citrate transport via succinate antiport (periplasm)
   Succinate [cytosol] + Citrate [periplasm] => Citrate [cytosol] + Succinate [periplasm]
   Genes: WP_014769363.1

46. Succintate transport via proton symport (3 H) (periplasm)
   3 H+ [periplasm] + Succinate [periplasm] => 3 H+ [cytosol] + Succinate [cytosol]
   Genes: WP_014770325.1

47. Tartrate/succinate antiporter (periplasm)
   Succinate [cytosol] + L-tartrate [periplasm] <=> L-tartrate [cytosol] + Succinate [periplasm]
   Genes: WP_014769363.1

48. Fumarate transport via proton symport (3 H) (periplasm)
   Fumarate [periplasm] + 3 H+ [periplasm] => Fumarate [cytosol] + 3 H+ [cytosol]
   Genes: WP_014768995.1 or WP_014770325.1

49. D-gluconate transport via proton symport, reversible (periplasm)
   D-Gluconate [periplasm] + H+ [periplasm] <=> D-Gluconate [cytosol] + H+ [cytosol]
   Genes: WP_014768702.1

50. L-glutamine transport via ABC system (periplasm), EC 3.6.3.21
   ATP [cytosol] + H2O [cytosol] + L-Glutamine [periplasm] => ADP [cytosol] + L-Glutamine [cytosol] + H+ [cytosol] + Phosphate [cytosol]
   Genes: WP_014768356.1 and WP_014769983.1

51. L-glutamate transport via ABC system (periplasm), EC 3.6.3.21
   ATP [cytosol] + H2O [cytosol] + L-Glutamate [periplasm] => ADP [cytosol] + L-Glutamate [cytosol] + H+ [cytosol] + Phosphate [cytosol]
   Genes: WP_014769450.1 and WP_014769451.1 and WP_014769452.1 and WP_041671955.1

52. L-glutamate transport via proton symport, reversible (periplasm)
   L-Glutamate [periplasm] + H+ [periplasm] <=> L-Glutamate [cytosol] + H+ [cytosol]
   Genes: WP_083834383.1

53. Glycolate transport via proton symport, reversible (periplasm)
   Glycolate [periplasm] + H+ [periplasm] <=> Glycolate [cytosol] + H+ [cytosol]
   Genes: WP_014768897.1

54. Glycolate transport via sodium symport (periplasm)
   Glycolate [periplasm] + Sodium [periplasm] => Glycolate [cytosol] + Sodium [cytosol]
   Genes: WP_050985305.1

55. Glycerol transport via channel (periplasm)
   Glycerol [cytosol] <=> Glycerol [periplasm]
   Genes: none (spontaneous)

56. H2O transport via diffusion (periplasm)
   H2O [periplasm] <=> H2O [cytosol]
   Genes: none (spontaneous)

57. H2s transport (periplasm)
   Hydrogen sulfide [cytosol] => Hydrogen sulfide [periplasm]
   Genes: none (spontaneous)

58. L-histidine transport via ABC system (periplasm), EC 3.6.3.21
   ATP [cytosol] + H2O [cytosol] + L-Histidine [periplasm] => ADP [cytosol] + H+ [cytosol] + L-Histidine [cytosol] + Phosphate [cytosol]
   Genes: (WP_014768356.1 and WP_014769983.1) or (WP_014769450.1 and WP_014769451.1 and WP_014769452.1 and WP_041671955.1)

59. L-histidine reversible transport via proton symport (periplasm)
   H+ [periplasm] + L-Histidine [periplasm] <=> H+ [cytosol] + L-Histidine [cytosol]
   Genes: WP_014768793.1

60. L-isoleucine transport via ABC system (periplasm)
   ATP [cytosol] + H2O [cytosol] + L-Isoleucine [periplasm] => ADP [cytosol] + H+ [cytosol] + L-Isoleucine [cytosol] + Phosphate [cytosol]
   Genes: (WP_014769450.1 and WP_014769451.1 and WP_014769452.1 and WP_041671955.1) or (WP_014768572.1 and WP_014768573.1 and WP_014768574.1 and WP_014768575.1 and WP_014768723.1)

61. KDO(2)-lipid IV A transport via ABC system (periplasm)
   ATP [cytosol] + H2O [cytosol] + KDO(2)-lipid IV(A) [cytosol] => ADP [cytosol] + H+ [cytosol] + Phosphate [cytosol] + KDO(2)-lipid IV(A) [periplasm]
   Genes: WP_014769121.1 or WP_014769382.1

62. L-leucine transport via ABC system (periplasm)
   ATP [cytosol] + H2O [cytosol] + L-Leucine [periplasm] => ADP [cytosol] + H+ [cytosol] + L-Leucine [cytosol] + Phosphate [cytosol]
   Genes: (WP_014768573.1 and WP_014768574.1 and WP_014768575.1 and WP_014768723.1) or (WP_014769450.1 and WP_014769451.1 and WP_014769452.1 and WP_041671955.1) or (WP_014768572.1 and WP_014768573.1 and WP_014768574.1 and WP_014768575.1 and WP_014768723.1)

63. Malate transport via proton symport (2 H) (periplasm)
   2 H+ [periplasm] + L-Malate [periplasm] => 2 H+ [cytosol] + L-Malate [cytosol]
   Genes: WP_014768796.1

64. Malate transport via proton symport (3 H) (periplasm)
   3 H+ [periplasm] + L-Malate [periplasm] => 3 H+ [cytosol] + L-Malate [cytosol]
   Genes: WP_014770325.1

65. Methanol reversible transport via diffusion (periplasm)
   Methanol [periplasm] <=> Methanol [cytosol]
   Genes: none (spontaneous)

66. L-methionine transport via ABC system (periplasm)
   ATP [cytosol] + H2O [cytosol] + L-Methionine [periplasm] => ADP [cytosol] + H+ [cytosol] + L-Methionine [cytosol] + Phosphate [cytosol]
   Genes: (WP_014768592.1 and WP_041671885.1) or (WP_014768592.1 and WP_014768594.1 and WP_041671885.1) or (WP_014768594.1 and WP_014769983.1 and WP_041671885.1) or (WP_014769450.1 and WP_014769451.1 and WP_014769452.1 and WP_041671955.1)

67. Nitrogen exchange, diffusion (periplasm)
   Nitrogen [periplasm] <=> Nitrogen [cytosol]

68. Nitrate transport via ABC system (periplasm), EC 3.6.3.26
   ATP [cytosol] + H2O [cytosol] + Nitrate [periplasm] => ADP [cytosol] + H+ [cytosol] + Nitrate [cytosol] + Phosphate [cytosol]

69. Oxaloacetate transport via proton symport 2 H  periplasm
   2 H+ [periplasm] + Oxaloacetate [periplasm] => 2 H+ [cytosol] + Oxaloacetate [cytosol]
   Genes: WP_014768796.1

70. Orotate transport via proton symport (2 H) (periplasm)
   2 H+ [periplasm] + Orotate [periplasm] => 2 H+ [cytosol] + Orotate [cytosol]
   Genes: WP_014768796.1

71. Oxalate:Formate antiporter (periplasm)
   Formate [cytosol] + Oxalate [periplasm] <=> Oxalate [cytosol] + Formate [periplasm]

72. Phosphatidate transport via ABC system (n-C12:0, periplasm)
   ATP [cytosol] + H2O [cytosol] + 1,2-didodecanoyl-sn-glycerol 3-phosphate [cytosol] => ADP [cytosol] + H+ [cytosol] + Phosphate [cytosol] + 1,2-didodecanoyl-sn-glycerol 3-phosphate [periplasm]
   Genes: WP_014769121.1 or WP_014769382.1

73. Phosphatidate transport via ABC system (n-C14:0, periplasm)
   ATP [cytosol] + H2O [cytosol] + 1,2-ditetradecanoyl-sn-glycerol 3-phosphate [cytosol] => ADP [cytosol] + H+ [cytosol] + Phosphate [cytosol] + 1,2-ditetradecanoyl-sn-glycerol 3-phosphate [periplasm]
   Genes: WP_014769121.1 or WP_014769382.1

74. Phosphatidate transport via ABC system (n-C14:1, periplasm)
   ATP [cytosol] + H2O [cytosol] + 1,2-ditetradec-7-enoyl-sn-glycerol 3-phosphate [cytosol] => ADP [cytosol] + H+ [cytosol] + Phosphate [cytosol] + 1,2-ditetradec-7-enoyl-sn-glycerol 3-phosphate [periplasm]
   Genes: WP_014769121.1 or WP_014769382.1

75. Phosphatidate transport via ABC system (n-C16:0, periplasm)
   ATP [cytosol] + H2O [cytosol] + 1,2-dihexadecanoyl-sn-glycerol 3-phosphate [cytosol] => ADP [cytosol] + H+ [cytosol] + Phosphate [cytosol] + 1,2-dihexadecanoyl-sn-glycerol 3-phosphate [periplasm]
   Genes: WP_014769121.1 or WP_014769382.1

76. Phosphatidate transport via ABC system (n-C16:1, periplasm)
   ATP [cytosol] + H2O [cytosol] + 1,2-dihexadec-9-enoyl-sn-glycerol 3-phosphate [cytosol] => ADP [cytosol] + H+ [cytosol] + Phosphate [cytosol] + 1,2-dihexadec-9-enoyl-sn-glycerol 3-phosphate [periplasm]
   Genes: WP_014769121.1 or WP_014769382.1

77. Phosphatidate transport via ABC system (n-C18:0, periplasm)
   ATP [cytosol] + H2O [cytosol] + 1,2-dioctadecanoyl-sn-glycerol 3-phosphate [cytosol] => ADP [cytosol] + H+ [cytosol] + Phosphate [cytosol] + 1,2-dioctadecanoyl-sn-glycerol 3-phosphate [periplasm]
   Genes: WP_014769121.1 or WP_014769382.1

78. Phosphatidate transport via ABC system (n-C18:1, periplasm)
   ATP [cytosol] + H2O [cytosol] + 1,2-dioctadec-11-enoyl-sn-glycerol 3-phosphate [cytosol] => ADP [cytosol] + H+ [cytosol] + Phosphate [cytosol] + 1,2-dioctadec-11-enoyl-sn-glycerol 3-phosphate [periplasm]
   Genes: WP_014769121.1 or WP_014769382.1

79. Phenylacetic acid transport via sodium symport MSF
   Sodium [periplasm] + Phenylacetic acid [periplasm] <=> Sodium [cytosol] + Phenylacetic acid [cytosol]
   Genes: WP_050985305.1

80. Phosphatidylethanolamine transport via ABC system (n-C12:0, periplasm)
   ATP [cytosol] + H2O [cytosol] + Phosphatidylethanolamine (didodecanoyl, n-C12:0) [cytosol] => ADP [cytosol] + H+ [cytosol] + Phosphate [cytosol] + Phosphatidylethanolamine (didodecanoyl, n-C12:0) [periplasm]
   Genes: WP_014768795.1 or WP_014769121.1 or WP_014769382.1

81. Phosphatidylethanolamine transport via ABC system (n-C14:0, periplasm)
   ATP [cytosol] + H2O [cytosol] + Phosphatidylethanolamine (ditetradecanoyl, n-C14:0) [cytosol] => ADP [cytosol] + H+ [cytosol] + Phosphate [cytosol] + Phosphatidylethanolamine (ditetradecanoyl, n-C14:0) [periplasm]
   Genes: WP_014769121.1 or WP_014769382.1

82. Phosphatidylethanolamine transport via ABC system (n-C14:1, periplasm)
   ATP [cytosol] + H2O [cytosol] + Phosphatidylethanolamine (ditetradec-7-enoyl, n-C14:1) [cytosol] => ADP [cytosol] + H+ [cytosol] + Phosphate [cytosol] + Phosphatidylethanolamine (ditetradec-7-enoyl, n-C14:1) [periplasm]
   Genes: WP_014769121.1 or WP_014769382.1

83. Phosphatidylethanolamine transport via ABC system (n-C16:0, periplasm)
   ATP [cytosol] + H2O [cytosol] + Phosphatidylethanolamine (dihexadecanoyl, n-C16:0) [cytosol] => ADP [cytosol] + H+ [cytosol] + Phosphate [cytosol] + Phosphatidylethanolamine (dihexadecanoyl, n-C16:0) [periplasm]
   Genes: WP_014768795.1 or WP_014769121.1 or WP_014769382.1

84. Phosphatidylethanolamine transport via ABC system (n-C16:1, periplasm)
   ATP [cytosol] + H2O [cytosol] + Phosphatidylethanolamine (dihexadec-9enoyl, n-C16:1) [cytosol] => ADP [cytosol] + H+ [cytosol] + Phosphate [cytosol] + Phosphatidylethanolamine (dihexadec-9enoyl, n-C16:1) [periplasm]
   Genes: WP_014768795.1 or WP_014769121.1 or WP_014769382.1

85. Phosphatidylethanolamine transport via ABC system (n-C18:0, periplasm)
   ATP [cytosol] + H2O [cytosol] + Phosphatidylethanolamine (dioctadecanoyl, n-C18:0) [cytosol] => ADP [cytosol] + H+ [cytosol] + Phosphate [cytosol] + Phosphatidylethanolamine (dioctadecanoyl, n-C18:0) [periplasm]
   Genes: WP_014768795.1 or WP_014769121.1 or WP_014769382.1

86. Phosphatidylethanolamine transport via ABC system (n-C18:1, periplasm)
   ATP [cytosol] + H2O [cytosol] + Phosphatidylethanolamine (dioctadec-11-enoyl, n-C18:1) [cytosol] => ADP [cytosol] + H+ [cytosol] + Phosphate [cytosol] + Phosphatidylethanolamine (dioctadec-11-enoyl, n-C18:1) [periplasm]
   Genes: WP_014768795.1 or WP_014769121.1 or WP_014769382.1

87. Phosphatidylglycerol transport via ABC system (n-C12:0, periplasm)
   ATP [cytosol] + H2O [cytosol] + Phosphatidylglycerol (didodecanoyl, n-C12:0) [cytosol] => ADP [cytosol] + H+ [cytosol] + Phosphate [cytosol] + Phosphatidylglycerol (didodecanoyl, n-C12:0) [periplasm]
   Genes: WP_014769121.1 or WP_014769382.1

88. Phosphatidylglycerol transport via ABC system (n-C14:0, periplasm)
   ATP [cytosol] + H2O [cytosol] + Phosphatidylglycerol (ditetradecanoyl, n-C14:0) [cytosol] => ADP [cytosol] + H+ [cytosol] + Phosphate [cytosol] + Phosphatidylglycerol (ditetradecanoyl, n-C14:0) [periplasm]
   Genes: WP_014769121.1 or WP_014769382.1

89. Phosphatidylglycerol transport via ABC system (n-C14:1, periplasm)
   ATP [cytosol] + H2O [cytosol] + Phosphatidylglycerol (ditetradec-7-enoyl, n-C14:1) [cytosol] => ADP [cytosol] + H+ [cytosol] + Phosphate [cytosol] + Phosphatidylglycerol (ditetradec-7-enoyl, n-C14:1) [periplasm]
   Genes: WP_014769121.1 or WP_014769382.1

90. Phosphatidylglycerol transport via ABC system (n-C16:0, periplasm)
   ATP [cytosol] + H2O [cytosol] + Phosphatidylglycerol (dihexadecanoyl, n-C16:0) [cytosol] => ADP [cytosol] + H+ [cytosol] + Phosphate [cytosol] + Phosphatidylglycerol (dihexadecanoyl, n-C16:0) [periplasm]
   Genes: WP_014769121.1 or WP_014769382.1

91. Phosphatidylglycerol transport via ABC system (n-C16:1, periplasm)
   ATP [cytosol] + H2O [cytosol] + Phosphatidylglycerol (dihexadec-9-enoyl, n-C16:1) [cytosol] => ADP [cytosol] + H+ [cytosol] + Phosphate [cytosol] + Phosphatidylglycerol (dihexadec-9-enoyl, n-C16:1) [periplasm]
   Genes: WP_014769121.1 or WP_014769382.1

92. Phosphatidylglycerol transport via ABC system (n-C18:0, periplasm)
   ATP [cytosol] + H2O [cytosol] + Phosphatidylglycerol (dioctadecanoyl, n-C18:0) [cytosol] => ADP [cytosol] + H+ [cytosol] + Phosphate [cytosol] + Phosphatidylglycerol (dioctadecanoyl, n-C18:0) [periplasm]
   Genes: WP_014769121.1 or WP_014769382.1

93. Phosphatidylglycerol transport via ABC system (n-C18:1, periplasm)
   ATP [cytosol] + H2O [cytosol] + Phosphatidylglycerol (dioctadec-11-enoyl, n-C18:1) [cytosol] => ADP [cytosol] + H+ [cytosol] + Phosphate [cytosol] + Phosphatidylglycerol (dioctadec-11-enoyl, n-C18:1) [periplasm]
   Genes: WP_014769121.1 or WP_014769382.1

94. Phosphatidylglycerophosphate transport via ABC system (n-C12:0, periplasm)
   ATP [cytosol] + H2O [cytosol] + Phosphatidylglycerophosphate (didodecanoyl, n-C12:0) [cytosol] => ADP [cytosol] + H+ [cytosol] + Phosphate [cytosol] + Phosphatidylglycerophosphate (didodecanoyl, n-C12:0) [periplasm]
   Genes: WP_014768795.1 or WP_014769121.1 or WP_014769382.1

95. Phosphatidylglycerophosphate transport via ABC system (n-C14:0, periplasm)
   ATP [cytosol] + H2O [cytosol] + Phosphatidylglycerophosphate (ditetradecanoyl, n-C14:0) [cytosol] => ADP [cytosol] + H+ [cytosol] + Phosphate [cytosol] + Phosphatidylglycerophosphate (ditetradecanoyl, n-C14:0) [periplasm]
   Genes: WP_014769121.1 or WP_014769382.1

96. Phosphatidylglycerophosphate transport via ABC system (n-C16:0, periplasm)
   ATP [cytosol] + H2O [cytosol] + Phosphatidylglycerophosphate (dihexadecanoyl, n-C16:0) [cytosol] => ADP [cytosol] + H+ [cytosol] + Phosphate [cytosol] + Phosphatidylglycerophosphate (dihexadecanoyl, n-C16:0) [periplasm]
   Genes: WP_014768795.1 or WP_014769121.1 or WP_014769382.1

97. Phosphatidylglycerophosphate transport via ABC system (n-C16:1, periplasm)
   ATP [cytosol] + H2O [cytosol] + Phosphatidylglycerophosphate (dihexadec-9-enoyl, n-C16:1) [cytosol] => ADP [cytosol] + H+ [cytosol] + Phosphate [cytosol] + Phosphatidylglycerophosphate (dihexadec-9-enoyl, n-C16:1) [periplasm]
   Genes: WP_014768795.1 or WP_014769121.1 or WP_014769382.1

98. Phosphatidylglycerophosphate transport via ABC system (n-C18:0, periplasm)
   ATP [cytosol] + H2O [cytosol] + Phosphatidylglycerophosphate (dioctadecanoyl, n-C18:0) [cytosol] => ADP [cytosol] + H+ [cytosol] + Phosphate [cytosol] + Phosphatidylglycerophosphate (dioctadecanoyl, n-C18:0) [periplasm]
   Genes: WP_014768795.1 or WP_014769121.1 or WP_014769382.1

99. Phosphatidylglycerophosphate transport via ABC system (n-C18:1, periplasm)
   ATP [cytosol] + H2O [cytosol] + Phosphatidylglycerophosphate (dioctadec-11-enoyl, n-C18:1) [cytosol] => ADP [cytosol] + H+ [cytosol] + Phosphate [cytosol] + Phosphatidylglycerophosphate (dioctadec-11-enoyl, n-C18:1) [periplasm]
   Genes: WP_014768795.1 or WP_014769121.1 or WP_014769382.1

100. Protoheme transport via ABC system (periplasm), EC 3.6.3.41
   ATP [cytosol] + H2O [cytosol] + Protoheme [cytosol] => ADP [cytosol] + H+ [cytosol] + Phosphate [cytosol] + Protoheme [periplasm]
   Genes: WP_014769507.1 and WP_014769852.1 and WP_014769853.1

101. L-phenylalanine reversible transport via proton symport (periplasm)
   H+ [periplasm] + L-Phenylalanine [periplasm] <=> H+ [cytosol] + L-Phenylalanine [cytosol]
   Genes: WP_014768793.1

102. Na+/Propionate symporter (periplasm)
   Sodium [periplasm] + Propionate (n-C3:0) [periplasm] => Sodium [cytosol] + Propionate (n-C3:0) [cytosol]

103. L-proline transport via ABC system (periplasm)
   ATP [cytosol] + H2O [cytosol] + L-Proline [periplasm] => ADP [cytosol] + H+ [cytosol] + Phosphate [cytosol] + L-Proline [cytosol]
   Genes: (WP_014768232.1 and WP_014768233.1 and WP_014768234.1) or (WP_014769450.1 and WP_014769451.1 and WP_014769452.1 and WP_041671955.1)

104. L-proline reversible transport via proton symport (periplasm)
   H+ [periplasm] + L-Proline [periplasm] <=> H+ [cytosol] + L-Proline [cytosol]

105. Putrescine transport via ABC system (periplasm), EC 3.6.3.31
   ATP [cytosol] + H2O [cytosol] + Putrescine [periplasm] => ADP [cytosol] + H+ [cytosol] + Phosphate [cytosol] + Putrescine [cytosol]
   Genes: WP_014770514.1

106. Pyridoxamine import
   Pyridoxamine [periplasm] => Pyridoxamine [cytosol]

107. D-ribose transport via ABC system (periplasm), EC 3.6.3.17
   ATP [cytosol] + H2O [cytosol] + D-Ribose [periplasm] => ADP [cytosol] + H+ [cytosol] + Phosphate [cytosol] + D-Ribose [cytosol]
   Genes: WP_014768795.1

108. L-serine reversible transport via proton symport (periplasm)
   H+ [periplasm] + L-Serine [periplasm] <=> H+ [cytosol] + L-Serine [cytosol]

109. L-serine via sodium symport (periplasm)
   Sodium [periplasm] + L-Serine [periplasm] => Sodium [cytosol] + L-Serine [cytosol]
   Genes: WP_041672014.1

110. Taurine transport via ABC system (periplasm), EC 3.6.3.36
   ATP [cytosol] + H2O [cytosol] + Taurine [periplasm] => ADP [cytosol] + H+ [cytosol] + Phosphate [cytosol] + Taurine [cytosol]

111. L-tryptophan reversible transport via proton symport (periplasm)
   H+ [periplasm] + L-Tryptophan [periplasm] <=> H+ [cytosol] + L-Tryptophan [cytosol]
   Genes: WP_014768793.1

112. L-tyrosine reversible transport via proton symport (periplasm)
   H+ [periplasm] + L-Tyrosine [periplasm] <=> H+ [cytosol] + L-Tyrosine [cytosol]
   Genes: WP_014768793.1

113. L-valine transport via ABC system (periplasm)
   ATP [cytosol] + H2O [cytosol] + L-Valine [periplasm] => ADP [cytosol] + H+ [cytosol] + Phosphate [cytosol] + L-Valine [cytosol]
   Genes: (WP_014769450.1 and WP_014769451.1 and WP_014769452.1 and WP_041671955.1) or (WP_014768572.1 and WP_014768573.1 and WP_014768574.1 and WP_014768575.1 and WP_014768723.1)

114. L-arabinose transport via ABC system (periplasm), EC 3.6.3.17
   ATP [cytosol] + H2O [cytosol] + L-Arabinose [periplasm] => ADP [cytosol] + L-Arabinose [cytosol] + H+ [cytosol] + Phosphate [cytosol]

115. L-arabinose transport via proton antiport (periplasm)
   L-Arabinose [cytosol] + H+ [periplasm] => H+ [cytosol] + L-Arabinose [periplasm]
   Genes: WP_014768632.1

116. L-arginine transport via ABC system (periplasm), EC 3.6.3.21
   ATP [cytosol] + H2O [cytosol] + L-Arginine [periplasm] => ADP [cytosol] + L-Arginine [cytosol] + H+ [cytosol] + Phosphate [cytosol]
   Genes: (WP_014768356.1 and WP_014769983.1) or (WP_014769450.1 and WP_014769451.1 and WP_014769452.1 and WP_041671955.1)

117. L-arginine transport out via proton antiport (cytoplasm to periplasm)
   L-Arginine [cytosol] + H+ [periplasm] => H+ [cytosol] + L-Arginine [periplasm]
   Genes: WP_014769743.1

118. D-arabinose transport via proton symport (periplasm)
   H+ [periplasm] + D Arabinose [periplasm] => H+ [cytosol] + D Arabinose [cytosol]

119. D-arabinose transport via proton antiport (periplasm)
   H+ [periplasm] + D Arabinose [cytosol] => H+ [cytosol] + D Arabinose [periplasm]
   Genes: WP_014768632.1

120. Indole transport via proton symport, irreversible (periplasm)
   H+ [cytosol] + Indole [cytosol] => H+ [periplasm] + Indole [periplasm]
   Genes: WP_014770144.1 or (WP_014770143.1 and WP_014770144.1) or (WP_014770143.1 and WP_014770144.1 and WP_041671822.1)

121. Indole transport via proton symport, reversible (periplasm)
   H+ [periplasm] + Indole [periplasm] <=> H+ [cytosol] + Indole [cytosol]

122. Lactose transport via proton aniport (periplasm)
   Lactose [cytosol] + H+ [periplasm] => H+ [cytosol] + Lactose [periplasm]
   Genes: WP_014768632.1

123. Lactose transport via proton symport (periplasm)
   H+ [periplasm] + Lactose [periplasm] <=> H+ [cytosol] + Lactose [cytosol]

124. L-lysine transport via ABC system (periplasm), EC 3.6.3.21
   ATP [cytosol] + H2O [cytosol] + L-Lysine [periplasm] => ADP [cytosol] + H+ [cytosol] + L-Lysine [cytosol] + Phosphate [cytosol]
   Genes: WP_014768356.1 and WP_014769983.1

125. L-lysine transport out via proton antiport (cytoplasm to periplasm)
   L-Lysine [cytosol] + H+ [periplasm] => H+ [cytosol] + L-Lysine [periplasm]
   Genes: WP_014769053.1 or WP_014769743.1

126. Melibiose transport in via symport (periplasm)
   H+ [periplasm] + Melibiose [periplasm] => H+ [cytosol] + Melibiose [cytosol]

127. Melibiose transport in via antiport (periplasm)
   Melibiose [cytosol] + H+ [periplasm] => H+ [cytosol] + Melibiose [periplasm]
   Genes: WP_014768632.1

128. L-threonine transport via ABC system (periplasm)
   ATP [cytosol] + H2O [cytosol] + L-Threonine [periplasm] => ADP [cytosol] + H+ [cytosol] + Phosphate [cytosol] + L-Threonine [cytosol]
   Genes: WP_014768572.1 and WP_014768573.1 and WP_014768574.1 and WP_014768575.1 and WP_014768723.1

129. L-threonine efflux transport via proton antiport (periplasm)
   L-Threonine [cytosol] + H+ [periplasm] => H+ [cytosol] + L-Threonine [periplasm]
   Genes: WP_014769976.1

130. L-threonine  via sodium symport (periplasm)
   Sodium [periplasm] + L-Threonine [periplasm] => Sodium [cytosol] + L-Threonine [cytosol]
   Genes: WP_041672014.1

Subsystem: Transport, Inner Membrane